# Cationic antimicrobial peptide (CAMP) resistance - Brucella abortus 2308
KEGG pathway bmf01503
Organism: Brucella abortus 2308 (Prokaryotes > Bacteria > Alphaproteobacteria > Brucella)
Derived from the reference map by orthology, which does not show that the pathway is active here.
Class: Human Diseases > Drug resistance: antimicrobial

## Interactions and regulation (reference wiring, genes placed by orthology)
* Key: -> activation, -| inhibition, => induced expression, =| repressed expression, --- binding, -+- dissociation, ..> indirect effect, -/- lost interaction, ... state change.
* BAB2_0869 [acrA]/BAB1_0322 [acrA]/BAB1_1113 [acrA] --- BAB1_1112 [acrB]/BAB1_0323 [acrB]
* the complex of BAB2_0869 [acrA]/BAB1_0322 [acrA]/BAB1_1113 [acrA] + BAB1_1112 [acrB]/BAB1_0323 [acrB] --- BAB1_0963 [tolC]
* lpxA -> KDO2-lipid A

## Genes
* BAB1_0931: Cell wall hydrolase/autolysin [K01448; EC 3.5.1.28]
* BAB1_0635: Serine proteases, V8 family:Serine protease, trypsin family:PDZ/DHR/GLGF domain:HtrA/DegQ protease [K04771; EC 3.4.21.107]
* BAB1_1413: Serine proteases, V8 family:Serine protease, trypsin family:PDZ/DHR/GLGF domain:HtrA/DegQ protease:Glucose/ribitol dehydrogenase [K04771; EC 3.4.21.107]
* BAB2_0869: Secretion protein HlyD [K03585]
* BAB1_0322: Secretion protein HlyD [K03585]
* BAB1_1113: conserved hypothetical protein [K03585]
* BAB1_1112: Acriflavin resistance protein [K18138]
* BAB1_0323: Acriflavin resistance protein:Hydrophobe/amphiphile efflux-1 HAE1 [K18138]
* BAB1_0963: Outer membrane efflux protein [K12340]
* lpxA (BAB1_1173): Bacterial transferase hexapeptide repeat [K00677; EC 2.3.1.129]
* BAB2_0655: Protein of unknown function DUF470:Protein of unknown function DUF471:Protein of unknown function DUF472 [K14205; EC 2.3.2.3]
